Photosynthesis > photophosphorylation > photosystem II > photosynthetic acclimation > non-photochemical quenching (NPQ) > qE/qZ-type quenching > xanthophyll cycle
Zoysia japonica ssp. nagirizaki, MapMan bin assignment (PLAZA 5.0)

Identifier: 1.1.1.5.3.1.2
Parent bin: Photosynthesis > photophosphorylation > photosystem II > photosynthetic acclimation > non-photochemical quenching (NPQ) > qE/qZ-type quenching
Child terms with annotated genes: Photosynthesis > photophosphorylation > photosystem II > photosynthetic acclimation > non-photochemical quenching (NPQ) > qE/qZ-type quenching > xanthophyll cycle > zeaxanthin epoxidase (ZEP) (1)

Photosynthesis > photophosphorylation > photosystem II > photosynthetic acclimation > non-photochemical quenching (NPQ) > qE/qZ-type quenching > xanthophyll cycle > zeaxanthin epoxidase (ZEP) (1):
Zjn_sc00058.1.g01370.1.sm.mkhc
